Degradation of flavonoids - Aequoribacter fuscus
KEGG pathway afus00946
Organism: Aequoribacter fuscus (Prokaryotes > Bacteria > other Gammaproteobacteria > Aequoribacter)
Projected from a reference pathway through KEGG orthologs, so not all of it need apply to this organism.
Class: Metabolism > Biosynthesis of other secondary metabolites

Flavonoids are polyphenolic compounds with the C6-C3-C6 skeleton structure. Natural flavonoids, including their O-glycoside and C-glycoside forms, are synthesized as plant secondary metabolites and thus ubiquitously found in foods of plant origin. Because of the potential health benefits of dietary flavonoids, there has been much interest in characterizing the involvement of gut microbiome and identifying key metabolites and their interactions. For example, equol metabolized from soy products is known to have estrogenic activity.

Reactions:
  Daidzin => Daidzein. Daidzin + H2O <=> Daidzein + beta-D-Glucose (R13051, EC 3.2.1.21). Catalysed by beta-glucosidase: EYZ66_02915, EYZ66_04770, EYZ66_13910.
  Genistin => Genistein. Genistin + H2O <=> Genistein + beta-D-Glucose (R13052, EC 3.2.1.21). Catalysed by beta-glucosidase: EYZ66_02915, EYZ66_04770, EYZ66_13910.
  Isoquercitrin => Quercetin. Isoquercitrin + H2O <=> Quercetin + beta-D-Glucose (R13065, EC 3.2.1.21). Catalysed by beta-glucosidase: EYZ66_02915, EYZ66_04770, EYZ66_13910.
  Naringenin 7-O-beta-D-glucoside => Naringenin. Naringenin 7-O-beta-D-glucoside + H2O <=> Naringenin + beta-D-Glucose (R13081, EC 3.2.1.21). Catalysed by beta-glucosidase: EYZ66_02915, EYZ66_04770, EYZ66_13910.
